Pentose and glucuronate interconversions - Paludibacter propionicigenes
KEGG pathway ppn00040
Organism: Paludibacter propionicigenes (Prokaryotes > Bacteria > Bacteroidota > Paludibacter)
The steps and any description are KEGG's general ones. This genome's genes are matched to them by orthology.
Class: Metabolism > Carbohydrate metabolism

[Reactions]
UDP-glucose <=> UDP-glucuronate. UDP-glucose + H2O + 2 NAD+ <=> UDP-glucuronate + 2 NADH + 2 H+ (R00286, EC 1.1.1.22). Catalysed by UDPglucose 6-dehydrogenase: Palpr_0973, Palpr_0247.
beta-D-Glucuronoside => D-Glucuronate. H2O + beta-D-Glucuronoside <=> D-Glucuronate + Alcohol (R01478, EC 3.2.1.31). Catalysed by beta-glucuronidase: Palpr_1627.
D-Glucuronate <=> L-Gulonate. L-Gulonate + NADP+ <=> D-Glucuronate + NADPH + H+ (R01481, EC 1.1.1.2). Catalysed by alcohol dehydrogenase (NADP+): Palpr_2608, Palpr_2282.
D-Xylulose <=> D-Xylulose 5-phosphate. ATP + D-Xylulose <=> ADP + D-Xylulose 5-phosphate (R01639, EC 2.7.1.17). Catalysed by xylulokinase: Palpr_0696.
D-Glucuronate <=> D-Fructuronate (R01482, EC 5.3.1.12). Catalysed by glucuronate isomerase: Palpr_0559.
D-Mannonate <=> 2-Dehydro-3-deoxy-D-gluconate. D-Mannonate <=> 2-Dehydro-3-deoxy-D-gluconate + H2O (R05606, EC 4.2.1.8). Catalysed by mannonate dehydratase: Palpr_0564, Palpr_0443.
D-Galacturonate <=> D-Tagaturonate (R01983, EC 5.3.1.12). Catalysed by glucuronate isomerase: Palpr_0559.
D-Xylose <=> D-Xylulose (R01432, EC 5.3.1.5). Catalysed by xylose isomerase: Palpr_0695.
4-Deoxy-L-threo-hex-4-enopyranuronate <=> 5-Dehydro-4-deoxy-D-glucuronate (R13196, EC 4.2.99.25). Catalysed by unsaturated pyranuronate lyase: Palpr_0798.
D-Ribulose 5-phosphate <=> D-Xylulose 5-phosphate (R01529, EC 5.1.3.1). Catalysed by ribulose-phosphate 3-epimerase: Palpr_2747.
D-Ribulose <=> D-Ribulose 5-phosphate. ATP + D-Ribulose <=> ADP + D-Ribulose 5-phosphate (R01526, EC 2.7.1.16). Catalysed by L-ribulokinase: Palpr_2778.
L-Arabinose <=> L-Ribulose (R01761, EC 5.3.1.4). Catalysed by L-arabinose isomerase: Palpr_2779.
L-Ribulose <=> L-Ribulose 5-phosphate. ATP + L-Ribulose <=> ADP + L-Ribulose 5-phosphate (R02439, EC 2.7.1.16). Catalysed by L-ribulokinase: Palpr_2778.
L-Ribulose 5-phosphate <=> D-Xylulose 5-phosphate (R05850, EC 5.1.3.4). Catalysed by L-ribulose-5-phosphate 4-epimerase: Palpr_2781.
